# Cell cycle organisation > organellar DNA replication > RNA primer removal > plastidial RNA exonuclease

Organism: Beta vulgaris
Source: MapMan bin assignment (PLAZA 5.0)

Genes assigned to this bin (1):
- EL10Ac1g00070

Identifier: 13.5.6.1
Parent bin: Cell cycle organisation > organellar DNA replication > RNA primer removal
